Thiamine metabolism - Sulfolobus acidocaldarius SUSAZ
KEGG pathway sacs00730
Organism: Sulfolobus acidocaldarius SUSAZ (Prokaryotes > Archaea > Thermoproteota > Sulfolobus)
Derived from the reference map by orthology, which does not show that the pathway is active here.
Class: Metabolism > Metabolism of cofactors and vitamins

Thiamine biosynthesis, archaea, AIR (+ NAD+) => TMP/TPP (module M00896, complete in this genome)
(1) Glycine + NAD+ => ADP-5-ethyl-4-methylthiazole-2-carboxylate. NAD+ + Glycine + Hydrogen sulfide <=> Nicotinamide + ADP-5-ethyl-4-methylthiazole-2-carboxylate + 3 H2O (R12026, EC 2.4.2.59). Catalysed by sulfide-dependent adenosine diphosphate thiazole synthase: SUSAZ_03885.
(2) ADP-5-ethyl-4-methylthiazole-2-carboxylate => 2-(2-Carboxy-4-methylthiazol-5-yl)ethyl phosphate. Reaction R10711. No gene is listed for this step.
(3) New starting compound: Aminoimidazole ribotide => 4-Amino-2-methyl-5-(phosphooxymethyl)pyrimidine. Aminoimidazole ribotide + S-Adenosyl-L-methionine <=> 4-Amino-2-methyl-5-(phosphooxymethyl)pyrimidine + 5'-Deoxyadenosine + L-Methionine + Formate + CO (R03472, EC 4.1.99.17). Catalysed by phosphomethylpyrimidine synthase: SUSAZ_00695.
(4) 4-Amino-2-methyl-5-(phosphooxymethyl)pyrimidine => 4-Amino-5-hydroxymethyl-2-methylpyrimidine diphosphate. ATP + 4-Amino-2-methyl-5-(phosphooxymethyl)pyrimidine <=> ADP + 4-Amino-5-hydroxymethyl-2-methylpyrimidine diphosphate (R04509, EC 2.7.4.7). Catalysed by hydroxymethylpyrimidine kinase / phosphomethylpyrimidine kinase / thiamine-phosphate diphosphorylase: SUSAZ_04375.
(5) 4-Amino-5-hydroxymethyl-2-methylpyrimidine diphosphate + 2-(2-Carboxy-4-methylthiazol-5-yl)ethyl phosphate => Thiamin monophosphate. 4-Amino-5-hydroxymethyl-2-methylpyrimidine diphosphate + 2-(2-Carboxy-4-methylthiazol-5-yl)ethyl phosphate <=> Thiamin monophosphate + Diphosphate + CO2 (R10712, EC 2.5.1.3). Catalysed by hydroxymethylpyrimidine kinase / phosphomethylpyrimidine kinase / thiamine-phosphate diphosphorylase: SUSAZ_04375; thiamine-phosphate diphosphorylase: SUSAZ_11080.
(6) Thiamin monophosphate => Thiamin diphosphate. ATP + Thiamin monophosphate <=> ADP + Thiamin diphosphate (R00617, EC 2.7.4.16). Catalysed by thiamine-monophosphate kinase: SUSAZ_03165.

Thiamine salvage pathway, HMP/HET => TMP (module M00899, partly present)
(1) 5-(2-Hydroxyethyl)-4-methylthiazole => 4-Methyl-5-(2-phosphooxyethyl)thiazole. Reaction R04448. No gene is listed for this step.
(2) New starting compound: 4-Amino-5-hydroxymethyl-2-methylpyrimidine => 4-Amino-2-methyl-5-(phosphooxymethyl)pyrimidine. ATP + 4-Amino-5-hydroxymethyl-2-methylpyrimidine <=> ADP + 4-Amino-2-methyl-5-(phosphooxymethyl)pyrimidine (R03471, EC 2.7.1.49). Catalysed by hydroxymethylpyrimidine kinase / phosphomethylpyrimidine kinase / thiamine-phosphate diphosphorylase: SUSAZ_04375.
(3) 4-Amino-2-methyl-5-(phosphooxymethyl)pyrimidine => 4-Amino-5-hydroxymethyl-2-methylpyrimidine diphosphate. Reaction R04509 (SUSAZ_04375), as in step 4 of module M00896.
(4) 4-Amino-5-hydroxymethyl-2-methylpyrimidine diphosphate + 4-Methyl-5-(2-phosphooxyethyl)thiazole => Thiamin monophosphate. 4-Amino-5-hydroxymethyl-2-methylpyrimidine diphosphate + 4-Methyl-5-(2-phosphooxyethyl)thiazole <=> Diphosphate + Thiamin monophosphate (R03223, EC 2.5.1.3). Catalysed by hydroxymethylpyrimidine kinase / phosphomethylpyrimidine kinase / thiamine-phosphate diphosphorylase: SUSAZ_04375; thiamine-phosphate diphosphorylase: SUSAZ_11080.

Further reactions
  Adenylyl-[sulfur-carrier protein] => Thiocarboxy-[sulfur-carrier protein]. [Enzyme]-S-sulfanylcysteine + Adenylyl-[sulfur-carrier protein] + Reduced acceptor <=> AMP + Thiocarboxy-[sulfur-carrier protein] + [Enzyme]-cysteine + Acceptor (R07461, EC 2.8.1.4). Catalysed by tRNA uracil 4-sulfurtransferase: SUSAZ_11000.
  Thiamin diphosphate => Thiamin monophosphate. Thiamin diphosphate + H2O <=> Thiamin monophosphate + Orthophosphate (R00615, EC 3.6.1.15). Catalysed by nucleoside-triphosphatase: SUSAZ_00055.
  Thiamin diphosphate => Thiamin triphosphate. Thiamin diphosphate + ADP <=> Thiamin triphosphate + AMP (R11319, EC 2.7.4.3). Catalysed by adenylate kinase: SUSAZ_02585.
  Thiamine => 4-Amino-5-hydroxymethyl-2-methylpyrimidine + 5-(2-Hydroxyethyl)-4-methylthiazole. Thiamine + H2O <=> 4-Amino-5-hydroxymethyl-2-methylpyrimidine + 5-(2-Hydroxyethyl)-4-methylthiazole + H+ (R02133, EC 3.5.99.2). Catalysed by thiaminase (transcriptional activator TenA): SUSAZ_05865.
  4-Amino-5-aminomethyl-2-methylpyrimidine => 4-Amino-5-hydroxymethyl-2-methylpyrimidine. 4-Amino-5-aminomethyl-2-methylpyrimidine + H2O <=> 4-Amino-5-hydroxymethyl-2-methylpyrimidine + Ammonia (R09993, EC 3.5.99.2). Catalysed by thiaminase (transcriptional activator TenA): SUSAZ_05865.

Modules complete in this genome
  Thiamine biosynthesis, archaea, AIR (+ NAD+) => TMP/TPP (M00896)
